Organism: Mesorhizobium sanjuanii. Proteins placed by automatic annotation (unreviewed entries).

Sub-pathway: phenylpyruvate from prephenate
Step 1 of 1: prephenate dehydratase (EC 4.2.1.51). Genes: CN311_28520 (A0A2A6F6X5)
  prephenate + H(+) = 3-phenylpyruvate + CO2 + H2O [RHEA:21648]

Pathway: L-phenylalanine biosynthesis (amino-acid biosynthesis) in Mesorhizobium sanjuanii.
